Organism: Olea europaea
Source: MapMan bin assignment (PLAZA 5.0)

Glutaredoxin (37):
Oeu001097.1, Oeu003992.1, Oeu008497.1, Oeu009079.1, Oeu012162.1, Oeu015444.1, Oeu015445.1, Oeu016004.1, Oeu018635.2, Oeu021046.1, Oeu021051.1, Oeu021054.1, Oeu021118.1, Oeu021628.1, Oeu023438.1, Oeu029263.1, Oeu030977.1, Oeu031298.1, Oeu034815.1, Oeu036328.1, Oeu039245.1, Oeu040872.1, Oeu044474.1, Oeu044780.1, Oeu047469.1,
Oeu047470.1, Oeu050238.1, Oeu052099.1, Oeu052801.1, Oeu054612.1, Oeu054947.1, Oeu057563.1, Oeu057565.1, Oeu058902.1, Oeu058904.1, Oeu062898.1, Oeu064852.1

MapMan bin: Protein modification > S-glutathionylation
Identifier: 18.8
Parent bin: Protein modification
Child terms with annotated genes: Protein modification > S-glutathionylation > glutaredoxin (37)
